Chlorella Ohadii GEM (fayazsoleymani/c_ohadii_GEM): folate transformations II (plants)
Organism: Chlorella ohadii
15 reactions and 23 genes.
The model file names no subsystems; reactions are grouped by the subsystem or pathway that their identifiers have in BiGG, VMH, KEGG or MetaCyc, so a group may be only a fragment of its pathway.

1. 5,10-methylenetetrahydrofolate reductase;methylene tetrahydrofolate reductase, EC 1.5.1.20
   METHYLENE-THF-GLU-N + NADH + H+ → 5-METHYL-THF-GLU-N + NAD+  (cytoplasm)
   Genes: KAI7836906.1
   KEGG R07168

2. methionine synthase;cob(I)alamin-dependent methionine synthase, EC 2.1.1.13
   5-METHYL-THF-GLU-N [cytoplasm] + L-homocysteine [cytoplasm] → pmet_HOMOCYSMETB12-RXN [0]
   Genes: KAI7837900.1 or KAI7838967.1
   KEGG R00946

3. dihydrofolate reductase, EC 1.5.1.3
   DIHYDROFOLATE-GLU-N + NADPH + H+ → NADP+ + THF-GLU-N  (cytoplasm)
   Genes: KAI7835631.1 or KAI7835628.1
   KEGG R00939

4. C36-phenolphthiodiolenone A reductase
   C36-phenolphthiodiolenone A + H+ + NADPH → C36-phenolphthiodiolone A + NADP+  (mitochondrion)
   Genes: KAI7842589.1

5. tRXN_2-KETO-ISOVALERATE_ch_mi
   3-methyl-2-oxobutanoate [chloroplast] → 3-methyl-2-oxobutanoate [mitochondrion]

6. tRXN_HIS_mi_cy
   L-histidine [mitochondrion] → L-histidine [cytoplasm]

7. tRXN_UMP_mi_cy
   UMP [mitochondrion] → UMP [cytoplasm]

8. tRXN_C00205_ex_en
   hn [extracellular] → hn [endoplasmicReticulum]

9. serine--pyruvate aminotransferase;serine-pyruvate aminotransferase, EC 2.6.1.51
   L-alanine + hydroxypyruvate → L-serine + pyruvate  (cytoplasm)
   Genes: KAI7845829.1
   KEGG R00585

10. aspartate-semialdehyde dehydrogenase;aspartate semialdehyde dehydrogenase;aspartate-beta-semialdehyde dehydrogenase, EC 1.2.1.11
   H+ + NADPH + L-aspartyl-4-phosphate → phosphate + NADP+ + L-aspartate 4-semialdehyde  (mitochondrion)
   Genes: KAI7841084.1
   KEGG R02291

11. L-Proline:NAD+ 5-oxidoreductase
   (S)-1-pyrroline-5-carboxylate + NADH + H+ → NAD+ + L-proline  (cytoplasm)
   Genes: KAI7838954.1 and KAI7843958.1

12. tRXN_ANTHRANILATE_ch_cy
   Anthranilate [chloroplast] → anthranilate [cytoplasm] Closed in the default model.

13. tRXN_4-AMINO-BUTYRALDEHYDE_en_mi
   4-Aminobutanal [endoplasmicReticulum] → 4-Aminobutanal [mitochondrion] Closed in the default model.

14. chlorophyll b reductase;chlorophyll(ide) b reductase, EC 1.1.1.294
   chlorophyll b + NADH-P-OR-NOP → 71-hydroxychlorophyll a + NAD-P-OR-NOP  (chloroplast)
   Genes: KAI7837531.1 or KAI7837532.1 or KAI7835635.1 or KAI7836103.1 or KAI7843091.1 or KAI7844522.1
   KEGG R09070

15. NAD(P)H: plastoquinone dehydrogenase, EC 1.6.5.2
   NAD-P-OR-NOP + Plastoquinols → H+ + NADH-P-OR-NOP + PLASTOQUINONE  (chloroplast)
   Genes: KAI7846469.1 or KAI7841455.1 or KAI7836386.1 or KAI7836387.1 or KAI7837412.1 or KAI7837687.1 or KAI7837688.1